A KEGG organism pathway
Organism: Cryptomeria japonica (Japanese cedar) (Eukaryotes > Plants > other Seed plants > Cypress family)
Derived from the reference map by orthology, which does not show that the pathway is active here.

Interactions and regulation (reference wiring, genes placed by orthology):
- 131047689 [ATR] phosphorylates 131061966 [FANCM] and 131044666 [FANCI].
- 131061966 [FANCM] binds 131075924 [APITD1]/131044968 [STRA13].
- 131072104 [WDR48] inhibits 131039553 [FANCL].
- The complex of 131061966 [FANCM] + 131039553 [FANCL] + 131075924 [APITD1]/131044968 [STRA13] ubiquitinates 131044666 [FANCI] and 131070824 [FANCD2].
- 131070824 [FANCD2] activates 131047463 [BRCA2] and 131071969 [FAN1].
- 131047463 [BRCA2] activates 131030754 [RAD51].
- 131071969 [FAN1] activates the complex of 131041394 [MLH1] + 131052605 [PMS2].
- The complex of 131032588 [BLM] + 131067552 [RMI1] + 131029814 [RMI2] + 131065617 [TOP3] binds 131061966 [FANCM] and 131027079 [RFA1] group (131027079 [RFA1], 131028205 [RFA1], 131033342 [RFA1], 131037203 [RFA1], 131039313 [RFA1], 131039782 [RFA1], 131042543 [RFA1], 131043015 [RFA1], 131045843 [RFA1], 131046182 [RFA1], 131046420 [RFA1], 131047360 [RFA1], 131049100 [RFA1], 131049771 [RFA1], 131050257 [RFA1], 131055170 [RFA1], 131061163 [RFA1], 131062965 [RFA1], 131067128 [RFA1], 131067168 [RFA1], 131067875 [RFA1], 131067877 [RFA1], 131068637 [RFA1], 131069550 [RFA1], 131073435 [RFA1], 131074976 [RFA1], 131075544 [RFA1], 131856593 [RFA1], 131857475 [RFA1], 131858772 [RFA1], 131859166 [RFA1], 131860185 [RFA1], 131860374 [RFA1], 131875130 [RFA1], 131875184 [RFA1], 131875257 [RFA1], 131875390 [RFA1], 131040743 [RFA2], 131032850 [RPA3]).
- 131050048 [BRIP1] binds 131047463 [BRCA2].
- 131050048 [BRIP1] activates the complex of 131041394 [MLH1] + 131052605 [PMS2].
- 131047463 [BRCA2] activates 131062195 [RAD51L2].

Genes:
- 131078095: DNA polymerase zeta [K02350; EC 2.7.7.7]
- 131065617: DNA topoisomerase 3-alpha isoform X1 [K03165; EC 5.6.2.1]
- 131078975: DNA polymerase eta [K03509; EC 2.7.7.7]
- 131052518: DNA polymerase iota [K03510; EC 2.7.7.7]
- 131080008: DNA polymerase kappa [K03511; EC 2.7.7.7]
- 131028839: DNA repair protein REV1 [K03515; EC 2.7.7.-]
- 131030754: DNA repair protein RAD51 [K04482]
- 131047689: serine/threonine-protein kinase ATR [K06640; EC 2.7.11.1]
- 131027079: replication protein A 70 kDa DNA-binding subunit A [K07466]
- 131028205: replication protein A 70 kDa DNA-binding subunit C-like [K07466]
- 131033342: replication protein A 70 kDa DNA-binding subunit C-like [K07466]
- 131037203: replication protein A 70 kDa DNA-binding subunit A-like [K07466]
- 131039313: replication protein A 70 kDa DNA-binding subunit C-like [K07466]
- 131039782: replication protein A 70 kDa DNA-binding subunit A-like [K07466]
- 131042543: replication protein A 70 kDa DNA-binding subunit A-like [K07466]
- 131043015: replication protein A 70 kDa DNA-binding subunit E-like [K07466]
- 131045843: replication protein A 70 kDa DNA-binding subunit E-like [K07466]
- 131046182: replication protein A 70 kDa DNA-binding subunit A-like [K07466]
- 131046420: replication protein A 70 kDa DNA-binding subunit C-like [K07466]
- 131047360: replication protein A 70 kDa DNA-binding subunit A-like [K07466]
- 131049100: replication protein A 70 kDa DNA-binding subunit E-like [K07466]
- 131049771: replication protein A 70 kDa DNA-binding subunit A-like [K07466]
- 131050257: replication protein A 70 kDa DNA-binding subunit A-like [K07466]
- 131055170: replication protein A 70 kDa DNA-binding subunit A-like [K07466]
- 131061163: replication protein A 70 kDa DNA-binding subunit A-like [K07466]
- 131062965: replication protein A 70 kDa DNA-binding subunit A-like [K07466]
- 131067128: replication protein A 70 kDa DNA-binding subunit A-like [K07466]
- 131067168: replication protein A 70 kDa DNA-binding subunit C-like [K07466]
- 131067875: replication protein A 70 kDa DNA-binding subunit A-like [K07466]
- 131067877: replication protein A 70 kDa DNA-binding subunit A-like [K07466]
- 131068637: replication protein A 70 kDa DNA-binding subunit A-like [K07466]
- 131069550: replication protein A 70 kDa DNA-binding subunit A-like [K07466]
- 131073435: replication protein A 70 kDa DNA-binding subunit E-like [K07466]
- 131074976: replication protein A 70 kDa DNA-binding subunit A-like [K07466]
- 131075544: replication protein A 70 kDa DNA-binding subunit C-like [K07466]
- 131856593: replication protein A 70 kDa DNA-binding subunit A-like [K07466]
- 131857475: replication protein A 70 kDa DNA-binding subunit A-like [K07466]
- 131858772: replication protein A 70 kDa DNA-binding subunit A-like [K07466]
- 131859166: replication protein A 70 kDa DNA-binding subunit A-like [K07466]
- 131860185: replication protein A 70 kDa DNA-binding subunit A-like [K07466]
- 131860374: replication protein A 70 kDa DNA-binding subunit A-like [K07466]
- 131875130: replication protein A 70 kDa DNA-binding subunit A-like [K07466]
- 131875184: replication protein A 70 kDa DNA-binding subunit A-like [K07466]
- 131875257: replication protein A 70 kDa DNA-binding subunit A-like [K07466]
- 131875390: replication protein A 70 kDa DNA-binding subunit C-like [K07466]
- 131041394: DNA mismatch repair protein MLH1 [K08734]
- 131047463: breast cancer 2 susceptibility protein [K08775]
- 131039553: E3 ubiquitin-protein ligase FANCL [K10606; EC 2.3.2.27]
- 131040743: replication factor A2 [K10739]
- 131032850: replication factor A3 [K10740]
- 131033272: DNA excision repair protein ERCC-4 [K10848; EC 3.1.-.-]
- 131069034: DNA excision repair protein ERCC-1 [K10849]
- 131052605: DNA mismatch repair protein PMS2 [K10858]
- 131062195: RAD51-like protein 2 [K10870]
- 131070824: fanconi anemia group D2 protein [K10891]
- 131044666: fanconi anemia group I protein [K10895]
- 131061966: fanconi anemia group M protein [K10896]
- 131032588: ATP-dependent DNA helicase Q-like 3 [K10901; EC 5.6.2.4]
- 131067552: RecQ-mediated genome instability protein 1 [K10990]
- 131075924: centromere protein S [K11511]
- 131044968: centromere protein X [K15360]
- 131072104: WD repeat-containing protein 48 [K15361]
- 131050048: fanconi anemia group J protein [K15362; EC 5.6.2.3]
- 131071969: fanconi-associated nuclease 1 [K15363; EC 3.1.21.-, 3.1.4.1]
- 131029814: RecQ-mediated genome instability protein 2 [K15365]

The pathway described above: Fanconi anemia pathway - Cryptomeria japonica (Japanese cedar)
KEGG pathway cjf03460
Class: Genetic Information Processing > Replication and repair
